MapMan bin: Protein homeostasis > ubiquitin-proteasome system > 26S proteasome > 19S regulatory particle
Species: Saccharum spontaneum
Database: MapMan bin assignment (PLAZA 5.0)
Identifier: 19.2.5.2
Parent bin: Protein homeostasis > ubiquitin-proteasome system > 26S proteasome
Child terms with annotated genes: Protein homeostasis > ubiquitin-proteasome system > 26S proteasome > 19S regulatory particle > ATPase components (36); Protein homeostasis > ubiquitin-proteasome system > 26S proteasome > 19S regulatory particle > non-ATPase components (67)

Protein homeostasis > ubiquitin-proteasome system > 26S proteasome > 19S regulatory particle > ATPase components (36):
- Sspon.08G0022610-3D
- Sspon.02G0000500-1A
- Sspon.04G0001300-2B
- Sspon.02G0000500-2D
- Sspon.04G0015600-1A
- Sspon.02G0008150-1T
- Sspon.08G0006120-1A
- Sspon.04G0027790-1B
- Sspon.04G0027790-2C
- Sspon.04G0026340-1B
- Sspon.02G0000500-1P
- Sspon.04G0001300-1A
- Sspon.04G0027790-3D
- Sspon.02G0036140-1B
- Sspon.08G0022610-1B
- Sspon.04G0015600-2C
- Sspon.01G0006140-1P
- Sspon.01G0023910-2B
- Sspon.02G0008150-2C
- Sspon.08G0006120-4D
- Sspon.08G0006120-1P
- Sspon.04G0026340-2D
- Sspon.01G0023940-1P
- Sspon.04G0001300-1P
- Sspon.01G0006140-2B
- Sspon.04G0027790-1T
- Sspon.01G0006140-1A
- Sspon.02G0008150-1A
- Sspon.01G0023940-2C
- Sspon.08G0006120-2B
- Sspon.04G0002070-2B
- Sspon.08G0022610-2C
- Sspon.02G0000500-2P
- Sspon.08G0023150-2D
- Sspon.04G0015330-1A
- Sspon.08G0006120-3C

Protein homeostasis > ubiquitin-proteasome system > 26S proteasome > 19S regulatory particle > non-ATPase components (67):
Sspon.01G0032970-1A, Sspon.01G0032970-1P, Sspon.01G0032970-2D, Sspon.01G0032970-2P, Sspon.01G0032970-3P, Sspon.01G0037080-1B, Sspon.01G0037150-1B, Sspon.01G0037150-1P, Sspon.01G0037150-2C, Sspon.01G0037150-3D, Sspon.01G0053990-1C, Sspon.01G0053990-2D, Sspon.01G0054200-1C, Sspon.01G0054200-1T, Sspon.01G0054200-2D, Sspon.02G0053710-1C, Sspon.02G0053710-2D, Sspon.03G0016950-1A, Sspon.03G0016950-2B, Sspon.03G0016950-3C, Sspon.03G0016950-4D, Sspon.04G0008920-1A, Sspon.04G0008920-1P, Sspon.04G0008920-2B, Sspon.04G0008920-2P,
Sspon.04G0008920-3C, Sspon.04G0008920-3P, Sspon.04G0008920-4D, Sspon.04G0018460-1A, Sspon.04G0018460-2C, Sspon.04G0018460-3D, Sspon.04G0021660-1B, Sspon.04G0021660-2C, Sspon.04G0021660-3D, Sspon.05G0001800-1A, Sspon.05G0001800-1P, Sspon.05G0001800-2B, Sspon.05G0001800-3D, Sspon.05G0004130-1A, Sspon.05G0010680-1A, Sspon.05G0010680-1P, Sspon.05G0010680-2B, Sspon.05G0010680-3C, Sspon.05G0010680-4D, Sspon.05G0025010-1B, Sspon.05G0037440-1D, Sspon.05G0037550-1D, Sspon.05G0037910-1D, Sspon.06G0004000-1A, Sspon.06G0004000-2B,
Sspon.06G0004000-3C, Sspon.06G0004000-4D, Sspon.06G0008960-1A, Sspon.06G0008960-2C, Sspon.06G0008960-3D, Sspon.06G0009170-1A, Sspon.06G0009170-2B, Sspon.06G0009170-3C, Sspon.06G0009170-4D, Sspon.06G0022950-1B, Sspon.06G0022950-1P, Sspon.06G0022950-1T, Sspon.06G0022950-2C, Sspon.06G0022950-3D, Sspon.07G0000490-1A, Sspon.07G0000490-1P, Sspon.07G0000490-2B
